FoF1-type ATP synthase in Thalassospira xiamenensis M-5 DSM 17429

Genome GCF_000300235.2 (Alphaproteobacteria); 9 of 12 orthologous groups present.

- AtpA, FoF1-type ATP synthase, alpha subunit (COG0056; EC 7.1.2.2): TH3_RS01460 (WP_007089180.1, 510 aa)
- AtpD, FoF1-type ATP synthase, beta subunit (COG0055; EC 7.1.2.2): TH3_RS01470 (WP_007089178.1, 472 aa)
- AtpG, FoF1-type ATP synthase, gamma subunit (COG0224; EC 7.1.2.2): TH3_RS01465 (WP_007089179.1, 296 aa)
- AtpH, FoF1-type ATP synthase, delta subunit (COG0712; EC 7.1.2.2): TH3_RS01455 (WP_007089181.1, 185 aa)
- AtpC, FoF1-type ATP synthase, epsilon subunit (COG0355; EC 7.1.2.2): TH3_RS01475 (WP_007089177.1, 134 aa)
- AtpB, FoF1-type ATP synthase, membrane subunit a (COG0356; EC 7.1.2.2): TH3_RS02020 (WP_007089067.1, 240 aa)
- AtpF, FoF1-type ATP synthase, membrane subunit b or b' (COG0711; EC 7.1.2.2): TH3_RS02030 (WP_007089065.1, 161 aa), TH3_RS02035 (WP_007089064.1, 168 aa)
- AtpE, FoF1-type ATP synthase, membrane subunit c/Archaeal/vacuolar-type H+-ATPase, subunit K (COG0636; EC 7.1.2.2): TH3_RS02025 (WP_007089066.1, 74 aa)
- AtpZ, FoF1-type ATP synthase AtpZ/Atp1/AtpQ subunit, putative Ca2+/Mg2+ transporter (COG5336; EC 7.1.2.2): TH3_RS23225 (WP_007089068.1, 117 aa)
Not found in this genome: AtpI (COG3312), Atp1 (COG5756), AtpR (COG5757)
